MapMan bin: Lipid metabolism > glycerolipid biosynthesis > phosphatidylethanolamine > mitochondrial phosphatidylserine decarboxylation pathway > membrane juxtaposition-dependent route > MICOS complex
Species: Capsicum annuum
Database: MapMan bin assignment (PLAZA 5.0)
Identifier: 5.2.4.3.2.1
Parent bin: Lipid metabolism > glycerolipid biosynthesis > phosphatidylethanolamine > mitochondrial phosphatidylserine decarboxylation pathway > membrane juxtaposition-dependent route
Child terms with annotated genes: Lipid metabolism > glycerolipid biosynthesis > phosphatidylethanolamine > mitochondrial phosphatidylserine decarboxylation pathway > membrane juxtaposition-dependent route > MICOS complex > component Mic60 (1); Lipid metabolism > glycerolipid biosynthesis > phosphatidylethanolamine > mitochondrial phosphatidylserine decarboxylation pathway > membrane juxtaposition-dependent route > MICOS complex > component DGS1 (1)

Lipid metabolism > glycerolipid biosynthesis > phosphatidylethanolamine > mitochondrial phosphatidylserine decarboxylation pathway > membrane juxtaposition-dependent route > MICOS complex > component Mic60 (1):
CAN.G727.1

Lipid metabolism > glycerolipid biosynthesis > phosphatidylethanolamine > mitochondrial phosphatidylserine decarboxylation pathway > membrane juxtaposition-dependent route > MICOS complex > component DGS1 (1):
CAN.G651.4
